CDP-diacylglycerol biosynthesis in Amphritea balenae

Class: Phospholipid metabolism. Proteins placed by automatic annotation (unreviewed entries).

Sub-pathway: CDP-diacylglycerol from sn-glycerol 3-phosphate
Step 1 of 3: glycerol-3-phosphate 1-O-acyltransferase (EC 2.3.1.15). Genes: plsB (EHS89_14705, A0A3P1SN16), EHS89_10780 (A0A3P1SQJ0)
  sn-glycerol 3-phosphate + an acyl-CoA = a 1-acyl-sn-glycero-3-phosphate + CoA [RHEA:15325]
Step 3 of 3: phosphatidate cytidylyltransferase (EC 2.7.7.41). Genes: EHS89_13495 (A0A3P1SNI5), EHS89_13615 (A0A3P1SNV8)
  a 1,2-diacyl-sn-glycero-3-phosphate + CTP + H(+) = a CDP-1,2-diacyl-sn-glycerol + diphosphate [RHEA:16229]
